# Phenylalanine metabolism - Actinomadura graeca
KEGG pathway agra00360
Organism: Actinomadura graeca (Prokaryotes > Bacteria > Actinomycetota > Actinomadura)
Genes are placed on KEGG's reference pathway by orthology. The organism may not use every step.
Only part of this genome's gene assignments is listed here.
Class: Metabolism > Amino acid metabolism

Reactions
* trans-Cinnamate => cis-3-(3-Carboxyethenyl)-3,5-cyclohexadiene-1,2-diol. trans-Cinnamate + Oxygen + NADH + H+ <=> cis-3-(3-Carboxyethenyl)-3,5-cyclohexadiene-1,2-diol + NAD+ (R06783, EC 1.14.12.19). Catalysed by 3-phenylpropionate/trans-cinnamate dioxygenase ferredoxin component: AGRA3207_000603.
* 2-Hydroxy-6-ketononatrienedioate => 2-Hydroxy-2,4-pentadienoate. 2-Hydroxy-6-ketononatrienedioate + H2O <=> 2-Hydroxy-2,4-pentadienoate + Fumarate (R06789, EC 3.7.1.14). Catalysed by 2-hydroxy-6-oxonona-2,4-dienedioate hydrolase: AGRA3207_003620.
* 4-Hydroxy-2-oxopentanoate => Acetaldehyde. Acetaldehyde + Pyruvate <=> 4-Hydroxy-2-oxopentanoate (R00750, EC 4.1.3.39). Catalysed by 4-hydroxy 2-oxovalerate aldolase: dmpG (AGRA3207_000998).
* Phenylacetyl-CoA => 2-(1,2-Epoxy-1,2-dihydrophenyl)acetyl-CoA. Phenylacetyl-CoA + Oxygen + NADPH + H+ <=> 2-(1,2-Epoxy-1,2-dihydrophenyl)acetyl-CoA + H2O + NADP+ (R09838, EC 1.14.13.149). Catalysed by ring-1,2-phenylacetyl-CoA epoxidase subunit PaaA: paaA (AGRA3207_005329); ring-1,2-phenylacetyl-CoA epoxidase subunit PaaB: paaB (AGRA3207_005330); ring-1,2-phenylacetyl-CoA epoxidase subunit PaaC: paaC (AGRA3207_005331); ring-1,2-phenylacetyl-CoA epoxidase subunit PaaD: paaJ (AGRA3207_005332); ring-1,2-phenylacetyl-CoA epoxidase subunit PaaE: paaK (AGRA3207_005333).
* 2-Oxepin-2(3H)-ylideneacetyl-CoA => 3-Oxo-5,6-dehydrosuberyl-CoA semialdehyde. 2-Oxepin-2(3H)-ylideneacetyl-CoA + H2O <=> 3-Oxo-5,6-dehydrosuberyl-CoA semialdehyde (R09836, EC 3.3.2.12). Catalysed by oxepin-CoA hydrolase / 3-oxo-5,6-dehydrosuberyl-CoA semialdehyde dehydrogenase: paaZ (AGRA3207_000049), paaZ (AGRA3207_005328).
* 3-Oxo-5,6-dehydrosuberyl-CoA semialdehyde => 3-Oxo-5,6-dehydrosuberyl-CoA. 3-Oxo-5,6-dehydrosuberyl-CoA semialdehyde + NADP+ + H2O <=> 3-Oxo-5,6-dehydrosuberyl-CoA + NADPH + H+ (R09820, EC 1.2.1.91). Catalysed by oxepin-CoA hydrolase / 3-oxo-5,6-dehydrosuberyl-CoA semialdehyde dehydrogenase: paaZ.
* 5-Carboxy-2-pentenoyl-CoA => (3S)-3-Hydroxyadipyl-CoA. 5-Carboxy-2-pentenoyl-CoA + H2O <=> (3S)-3-Hydroxyadipyl-CoA (R06942, EC 4.2.1.17). Catalysed by enoyl-CoA hydratase: AGRA3207_005961.
* 2-Hydroxy-6-oxonona-2,4-diene-1,9-dioate => Succinate + 2-Hydroxy-2,4-pentadienoate. 2-Hydroxy-2,4-pentadienoate + Succinate <=> 2-Hydroxy-6-oxonona-2,4-diene-1,9-dioate + H2O (R02603, EC 3.7.1.14). Catalysed by 2-hydroxy-6-oxonona-2,4-dienedioate hydrolase: AGRA3207_003620.
* Phenylpropanoate => cis-3-(Carboxy-ethyl)-3,5-cyclo-hexadiene-1,2-diol. Phenylpropanoate + Oxygen + NADH + H+ <=> cis-3-(Carboxy-ethyl)-3,5-cyclo-hexadiene-1,2-diol + NAD+ (R06782, EC 1.14.12.19). Catalysed by 3-phenylpropionate/trans-cinnamate dioxygenase ferredoxin component: AGRA3207_000603.
* Phenylacetyl-CoA => Phenylacetic acid. Phenylacetyl-CoA + H2O <=> Phenylacetic acid + CoA (R09840, EC 3.1.2.-). Catalysed by acyl-CoA thioesterase: paaI (AGRA3207_007593).
* Phenylpyruvate <=> L-Phenylalanine. L-Phenylalanine + 2-Oxoglutarate <=> Phenylpyruvate + L-Glutamate (R00694, EC 2.6.1.1). Catalysed by aspartate aminotransferase: AGRA3207_007687.
* Phenylpyruvate => 2-Hydroxyphenylacetate. Phenylpyruvate + Oxygen <=> 2-Hydroxyphenylacetate + CO2 (R01372, EC 1.13.11.27). Catalysed by 4-hydroxyphenylpyruvate dioxygenase: hppD (AGRA3207_005746).
* 2-Phenylacetamide => Phenylacetic acid. 2-Phenylacetamide + H2O <=> Phenylacetic acid + Ammonia (R02540, EC 3.5.1.4). Catalysed by amidase: AGRA3207_007199.
* L-Phenylalanine => 2-Phenylacetamide. L-Phenylalanine + Oxygen <=> 2-Phenylacetamide + CO2 (R00698, EC 1.11.1.21). Catalysed by catalase-peroxidase: katG (AGRA3207_004505).
* Phenethylamine <=> Phenylacetaldehyde. Phenethylamine + Oxygen + H2O <=> Phenylacetaldehyde + Ammonia + Hydrogen peroxide (R02613, EC 1.4.3.21, 1.4.3.4). Catalysed by monoamine oxidase: AGRA3207_004765; primary-amine oxidase: AGRA3207_002265.
* Phenylethyl alcohol <=> Phenylacetaldehyde. Phenylethyl alcohol + NAD+ <=> Phenylacetaldehyde + NADH + H+ (R02611, EC 1.1.1.90). Catalysed by aryl-alcohol dehydrogenase: AGRA3207_002073.
